Inositol phosphate metabolism - Kribbella sp. CA-293567
KEGG pathway kri00562
Organism: Kribbella sp. CA-293567 (Prokaryotes > Bacteria > Actinomycetota > Kribbella)
Derived from the reference map by orthology, which does not show that the pathway is active here.
Only part of this genome's gene assignments is listed here.
Class: Metabolism > Carbohydrate metabolism

Reactions:
  1-Phosphatidyl-D-myo-inositol => Inositol 1-phosphate. 1-Phosphatidyl-D-myo-inositol + H2O <=> Inositol 1-phosphate + 1,2-Diacyl-sn-glycerol (R03332, EC 3.1.4.3). Catalysed by phospholipase C: OX958_15335, OX958_22790.
  2,4,6/3,5-Pentahydroxycyclohexanone <=> 3D-3,5/4-Trihydroxycyclohexane-1,2-dione. 2,4,6/3,5-Pentahydroxycyclohexanone <=> 3D-3,5/4-Trihydroxycyclohexane-1,2-dione + H2O (R02782, EC 4.2.1.44). Catalysed by inosose dehydratase: OX958_28255, OX958_28280.
  2-Deoxy-5-keto-D-gluconic acid => 2-Deoxy-5-keto-D-gluconic acid 6-phosphate. 2-Deoxy-5-keto-D-gluconic acid + ATP <=> 2-Deoxy-5-keto-D-gluconic acid 6-phosphate + ADP (R05661, EC 2.7.1.92). Catalysed by 5-dehydro-2-deoxygluconokinase: iolC (OX958_28275).
  Glycerone phosphate => D-Glyceraldehyde 3-phosphate. D-Glyceraldehyde 3-phosphate <=> Glycerone phosphate (R01015, EC 5.3.1.1). Catalysed by triosephosphate isomerase (TIM): tpiA (OX958_17440).
